Heme O biosynthesis in Paramagnetospirillum kuznetsovii

Class: Porphyrin-containing compound metabolism. Proteins placed by automatic annotation (unreviewed entries).

Sub-pathway: heme O from protoheme
Step 1 of 1: heme o synthase (EC 2.5.1.141). Genes: cyoE (CU669_18375, A0A364NTT7)
  heme b + (2E,6E)-farnesyl diphosphate + H2O = Fe(II)-heme o + diphosphate [RHEA:28070]
